Organism: Paucilactobacillus wasatchensis. Proteins placed by automatic annotation (unreviewed entries).

Sub-pathway: 7,8-dihydroneopterin triphosphate from GTP
Step 1 of 1: GTP cyclohydrolase I (EC 3.5.4.16). Genes: folE (WDC_1712, A0A0D0Y368)
  GTP + H2O = 7,8-dihydroneopterin 3'-triphosphate + formate + H(+) [RHEA:17473]

Pathway: 7,8-dihydroneopterin triphosphate biosynthesis (cofactor biosynthesis) in Paucilactobacillus wasatchensis.
